# RNA degradation - Blattabacterium cuenoti
KEGG pathway blp03018
Organism: Blattabacterium cuenoti (Prokaryotes > Bacteria > Bacteroidota > Blattabacterium)
Genes are placed on KEGG's reference pathway by orthology. The organism may not use every step.
Class: Genetic Information Processing > Folding, sorting and degradation

## Genes
- eno (BPAA_373): enolase [K01689; EC 4.2.1.11]
- BPAA_527: polyribonucleotide nucleotidyltransferase [K00962; EC 2.7.7.8]
- rnr (BPAA_357): ribonuclease R [K12573; EC 3.1.13.1]
- deaD (BPAA_449): ATP-dependent RNA helicase [K05592; EC 5.6.2.7]
- rho (BPAA_117): transcription termination factor Rho [K03628]
- BPAA_485: phosphodiesterase [K18682; EC 3.1.-.-]
- dnaK (BPAA_410): chaperone DnaK [K04043]
- BPAA_433: 60 kDa chaperonin [K04077; EC 5.6.1.7]
- cca (BPAA_174): tRNA nucleotidyltransferase [K00974; EC 2.7.7.72, 3.1.3.-, 3.1.4.-]
